16bestgem Fistulifera solaris, a genome-scale metabolic model of Fistulifera solaris: subsystems with one or two reactions (part 5 of 9)

L-arginine degradation X (arginine monooxygenase pathway)
- 4-guanidinobutyramide + H2O => ammonium + 4-guanidinobutanoate in the cytosol. 4-Guanidinobutanamide amidohydrolase, encoded by (FisN_12Lu181) or (FisN_10Hh244 and FisN_10Lh244) or (FisN_7Hh061 and FisN_7Lh061) or (FisN_6Hh421 and FisN_6Lh421).

guanine and guanosine salvage II
- guanosine + H2O => D-ribofuranose + guanine in the cytosol. guanosine hydrolase, encoded by (FisN_11Lh332 and FisN_11Hh332) or (FisN_8Lh363 and FisN_8Hh363) or (FisN_20Lh119 and FisN_20Hh119).
- guanine + 5-phospho-α-D-ribose 1-diphosphate => GMP + diphosphate in the cytosol. hypoxanthine phosphoribosyltransferase, encoded by (FisN_5Hh227 and FisN_5Lh227) or (FisN_21Hh220 and FisN_21Lh220).

guanine and guanosine salvage
- guanosine + phosphate <=> guanine + α-D-ribose-1-phosphate in the cytosol. purine-nucleoside phosphorylase, encoded by FisN_20Lh119 and FisN_20Hh119.
- guanine + 5-phospho-α-D-ribose 1-diphosphate => GMP + diphosphate in the cytosol. hypoxanthine phosphoribosyltransferase, encoded by (FisN_5Hh227 and FisN_5Lh227) or (FisN_21Hh220 and FisN_21Lh220).

6-hydroxymethyl-dihydropterin diphosphate biosynthesis II (Methanocaldococcus)
- D-erythro-7,8-dihydroneopterin => glycolaldehyde + 6-(hydroxymethyl)-7,8-dihydropterin in the cytosol. 2-Amino-4-hydroxy-6-(D-erythro-1,2,3-trihydroxypropyl)-7,8-, encoded by FisN_31Lh092 and FisN_31Hh092.
- 6-(hydroxymethyl)-7,8-dihydropterin + ATP => H+ + (7,8-dihydropterin-6-yl)methyl diphosphate + AMP in the cytosol. 2-amino-4-hydroxy-6- hydroxymethyldihydropteridine diphosphokinase / dihydropteroate synthase, encoded by FisN_31Lh092 and FisN_31Hh092.

6-hydroxymethyl-dihydropterin diphosphate biosynthesis V (Pyrococcus)
- 6-(hydroxymethyl)-7,8-dihydropterin + ATP => H+ + (7,8-dihydropterin-6-yl)methyl diphosphate + AMP in the cytosol. 2-amino-4-hydroxy-6- hydroxymethyldihydropteridine diphosphokinase / dihydropteroate synthase, encoded by FisN_31Lh092 and FisN_31Hh092.

tetrahydrofolate biosynthesis II
- (7,8-dihydropterin-6-yl)methyl diphosphate + 4-aminobenzoate => 7,8-dihydropteroate + diphosphate in the cytosol. 2-amino-4-hydroxy-6- hydroxymethyldihydropteridine diphosphokinase / dihydropteroate synthase, encoded by FisN_31Lh092 and FisN_31Hh092.
- L-glutamate + tetrahydropteroate + ATP => 5,6,7,8-tetrahydrofolate + phosphate + ADP + H+ in the cytosol. dihydrofolate synthase / folylpolyglutamate synthase, encoded by (FisN_25Hh198 and FisN_25Lh198) or (FisN_7Lh140 and FisN_7Hh140).

heme a biosynthesis
- protoheme + (2E,6E)-farnesyl diphosphate + H2O => ferroheme o + diphosphate in the cytosol. heme o biosynthesis, encoded by FisN_13Hh006 and FisN_13Lh006.

histamine biosynthesis
- H+ + L-histidine => CO2 + histamine in the cytosol. histidine decarboxylase, encoded by FisN_5Hh415 and FisN_5Lh415.

acyl carrier protein activation
- all apo-acyl carrier proteins + CoA => adenosine 3',5'-bisphosphate + all holo-acyl carrier proteins + H+ in the cytosol. 4'-phosphopantetheinyl transferase, encoded by (FisN_4Hu341) or (FisN_9Lh064 and FisN_9Hh064) or (FisN_41Hu010).

acyl carrier protein metabolism
- all apo-acyl carrier proteins + CoA => adenosine 3',5'-bisphosphate + all holo-acyl carrier proteins + H+ in the cytosol. 4'-phosphopantetheinyl transferase, encoded by (FisN_4Hu341) or (FisN_9Lh064 and FisN_9Hh064) or (FisN_41Hu010).

cytochrome c biogenesis (system III type)
- protoheme + an apo-[c-type cytochrome] with reduced L-cysteine residues => a c-type cytochrome in the cytosol. cytochrome c heme-lyase, encoded by (FisN_17Hh105 and FisN_17Lh105) or (FisN_2Lh391 and FisN_2Hh391).

cytochrome c biogenesis (system II type)
- protoheme + an apo-[c-type cytochrome] with reduced L-cysteine residues => a c-type cytochrome in the cytosol. cytochrome c heme-lyase, encoded by (FisN_17Hh105 and FisN_17Lh105) or (FisN_2Lh391 and FisN_2Hh391).

L-lysine biosynthesis V
- cis-homoaconitate + H2O => (1R,2S)-homoisocitrate in the cytosol. Homoisocitrate hydro-lyase, encoded by FisN_6Hh385 and FisN_6Lh385.

L-lysine biosynthesis IV
- cis-homoaconitate + H2O => (1R,2S)-homoisocitrate in the cytosol. Homoisocitrate hydro-lyase, encoded by FisN_6Hh385 and FisN_6Lh385.
- NADPH + H+ + L-glutamate + (S)-2-amino-6-oxohexanoate => L-saccharopine + NADP+ + H2O in the cytosol. N6-(L-1,3-Dicarboxypropyl)-L-lysine:NADP+ oxidoreductase, encoded by (FisN_4Hh396 and FisN_3Hh253 and FisN_4Lh396 and FisN_3Lh253) or (FisN_2Hh476 and FisN_2Lh476).

coenzyme B biosynthesis
- cis-homoaconitate + H2O => (1R,2S)-homoisocitrate in the cytosol. Homoisocitrate hydro-lyase, encoded by FisN_6Hh385 and FisN_6Lh385.

L-methionine biosynthesis III
- 5-methyltetrahydropteroyl tri-L-glutamate + L-homocysteine => tetrahydropteroyl tri-L-glutamate + L-methionine in the cytosol. 5-methyltetrahydropteroyltriglutamate-- homocysteine methyltransferase, encoded by (FisN_15Hh298 and FisN_15Lh298) or (FisN_24Lh194 and FisN_24Hh194).
- a 5-methyltetrahydrofolate + L-homocysteine => L-methionine + a tetrahydrofolate in the cytosol. 5-methyltetrahydrofolate--homocysteine methyltransferase, encoded by (FisN_24Lh194 and FisN_24Hh194) or (FisN_15Hh298 and FisN_15Lh298).

L-threonine biosynthesis
- L-homoserine + ATP => O-phospho-L-homoserine + ADP + H+ in the cytosol. homoserine kinase, encoded by (FisN_28Hh022 and FisN_28Lh022) or (FisN_2Lh448 and FisN_2Hh448).
- O-phospho-L-homoserine + H2O => phosphate + L-threonine in the cytosol. threonine synthase, encoded by (FisN_29Lh061 and FisN_29Hh061) or (FisN_11Lh233 and FisN_11Hh233).

mevalonate degradation
- (S)-3-hydroxy-3-methylglutaryl-CoA => acetoacetate + acetyl-CoA in the cytosol. hydroxymethylglutaryl-CoA lyase, encoded by (FisN_22Hh009 and FisN_22Lh009) or (FisN_16Lh165 and FisN_16Hh165).

ferrichrome A biosynthesis
- acetoacetyl-CoA + H2O + acetyl-CoA <=> H+ + CoA + (S)-3-hydroxy-3-methylglutaryl-CoA in the cytosol. hydroxymethylglutaryl-CoA synthase, encoded by (FisN_4Lh004 and FisN_4Hh004) or (FisN_16Hu006) or (FisN_17Lh036 and FisN_17Hh036).
- (S)-3-hydroxy-3-methylglutaryl-CoA <=> H2O + 3-methylglutaconyl-CoA in the cytosol. methylglutaconyl-CoA hydratase, encoded by (FisN_23Hh125 and FisN_23Lh125) or (FisN_12Lh304 and FisN_12Hh304).

L-serine biosynthesis II
- D-glycerate + NAD(P)+ <=> hydroxypyruvate + NAD(P)H + H+ in the cytosol. glyoxylate/hydroxypyruvate reductase, encoded by (FisN_18Hh190 and FisN_18Lh190) or (FisN_3Hh472 and FisN_3Lh472) or (FisN_16Hu002).
- pyruvate + L-serine <=> L-alanine + hydroxypyruvate in the cytosol. L-Serine:pyruvate aminotransferase, encoded by FisN_16Lh133 and FisN_16Hh133.

2,3-dihydroxybenzoate biosynthesis
- chorismate <=> isochorismate in the cytosol. isochorismate synthase / 2-succinyl-5-enolpyruvyl-6-hydroxy-3-cyclohexene-1- carboxylate synthase / 2-succinyl-6-hydroxy-2,4-cyclohexadiene-1-carboxylate synthase / O-succinylbenzoate synthase, encoded by (FisN_10Lh338 and FisN_10Hh338) or (FisN_4Lh426 and FisN_4Hh426).

salicylate biosynthesis I
- chorismate <=> isochorismate in the cytosol. isochorismate synthase / 2-succinyl-5-enolpyruvyl-6-hydroxy-3-cyclohexene-1- carboxylate synthase / 2-succinyl-6-hydroxy-2,4-cyclohexadiene-1-carboxylate synthase / O-succinylbenzoate synthase, encoded by (FisN_10Lh338 and FisN_10Hh338) or (FisN_4Lh426 and FisN_4Hh426).

salicylate biosynthesis II
- chorismate <=> isochorismate in the cytosol. isochorismate synthase / 2-succinyl-5-enolpyruvyl-6-hydroxy-3-cyclohexene-1- carboxylate synthase / 2-succinyl-6-hydroxy-2,4-cyclohexadiene-1-carboxylate synthase / O-succinylbenzoate synthase, encoded by (FisN_10Lh338 and FisN_10Hh338) or (FisN_4Lh426 and FisN_4Hh426).

3,6-anhydro-alpha-L-galactopyranose degradation
- 2-dehydro-3-deoxy-D-gluconate 6-phosphate => D-glyceraldehyde 3-phosphate + pyruvate in the cytosol. 2-dehydro-3-deoxy-D-gluconate-6-phosphate, encoded by FisN_16Lh153 and FisN_16Hh153.

4-deoxy-L-threo-hex-4-enopyranuronate degradation
- 2-dehydro-3-deoxy-D-gluconate 6-phosphate => D-glyceraldehyde 3-phosphate + pyruvate in the cytosol. 2-dehydro-3-deoxy-D-gluconate-6-phosphate, encoded by FisN_16Lh153 and FisN_16Hh153.

Entner-Doudoroff shunt
- 2-dehydro-3-deoxy-D-gluconate 6-phosphate => D-glyceraldehyde 3-phosphate + pyruvate in the cytosol. 2-dehydro-3-deoxy-D-gluconate-6-phosphate, encoded by FisN_16Lh153 and FisN_16Hh153.

D-glucosaminate degradation
- 2-dehydro-3-deoxy-D-gluconate 6-phosphate => D-glyceraldehyde 3-phosphate + pyruvate in the cytosol. 2-dehydro-3-deoxy-D-gluconate-6-phosphate, encoded by FisN_16Lh153 and FisN_16Hh153.

D-galacturonate degradation I
- 2-dehydro-3-deoxy-D-gluconate 6-phosphate => D-glyceraldehyde 3-phosphate + pyruvate in the cytosol. 2-dehydro-3-deoxy-D-gluconate-6-phosphate, encoded by FisN_16Lh153 and FisN_16Hh153.

D-fructuronate degradation
- 2-dehydro-3-deoxy-D-gluconate 6-phosphate => D-glyceraldehyde 3-phosphate + pyruvate in the cytosol. 2-dehydro-3-deoxy-D-gluconate-6-phosphate, encoded by FisN_16Lh153 and FisN_16Hh153.

3-hydroxy-4-methyl-anthranilate biosynthesis I
- L-kynurenine + dioxygen + NADPH + H+ => 3-hydroxy-L-kynurenine + H2O + NADP+ in the cytosol. kynurenine 3-monooxygenase, encoded by (FisN_16Lh154 and FisN_16Hh154) or (FisN_9Lh003 and FisN_13Lh067 and FisN_7Lh169 and FisN_7Hh169 and FisN_13Hh067 and FisN_9Hh003) or (FisN_7Hh073 and FisN_7Lh073) or (FisN_2Hh518 and FisN_2Lh518) or (FisN_14Lh369 and FisN_14Hh369) or (FisN_23Hh131 and FisN_23Lh131).
- L-tryptophan + dioxygen => N-Formyl-L-kynurenine in the cytosol. D-tryptophan:oxygen 2,3-oxidoreductase (decyclizing), encoded by FisN_4Hh009 and FisN_4Lh009.

L-tryptophan degradation to 2-amino-3-carboxymuconate semialdehyde
- L-kynurenine + dioxygen + NADPH + H+ => 3-hydroxy-L-kynurenine + H2O + NADP+ in the cytosol. kynurenine 3-monooxygenase, encoded by (FisN_16Lh154 and FisN_16Hh154) or (FisN_9Lh003 and FisN_13Lh067 and FisN_7Lh169 and FisN_7Hh169 and FisN_13Hh067 and FisN_9Hh003) or (FisN_7Hh073 and FisN_7Lh073) or (FisN_2Hh518 and FisN_2Lh518) or (FisN_14Lh369 and FisN_14Hh369) or (FisN_23Hh131 and FisN_23Lh131).
- L-tryptophan + dioxygen => N-Formyl-L-kynurenine in the cytosol. D-tryptophan:oxygen 2,3-oxidoreductase (decyclizing), encoded by FisN_4Hh009 and FisN_4Lh009.

3-hydroxy-4-methyl-anthranilate biosynthesis II
- L-kynurenine + dioxygen + NADPH + H+ => 3-hydroxy-L-kynurenine + H2O + NADP+ in the cytosol. kynurenine 3-monooxygenase, encoded by (FisN_16Lh154 and FisN_16Hh154) or (FisN_9Lh003 and FisN_13Lh067 and FisN_7Lh169 and FisN_7Hh169 and FisN_13Hh067 and FisN_9Hh003) or (FisN_7Hh073 and FisN_7Lh073) or (FisN_2Hh518 and FisN_2Lh518) or (FisN_14Lh369 and FisN_14Hh369) or (FisN_23Hh131 and FisN_23Lh131).
- L-tryptophan + dioxygen => N-Formyl-L-kynurenine in the cytosol. D-tryptophan:oxygen 2,3-oxidoreductase (decyclizing), encoded by FisN_4Hh009 and FisN_4Lh009.

UDP-beta-L-arabinose biosynthesis II (from beta-L-arabinose)
- β-L-arabinopyranose + ATP => β-L-arabinose 1-phosphate + ADP + H+ in the cytosol. L-arabinokinase, encoded by FisN_41Hh009.

CMP-legionaminate biosynthesis I
- β-D-fructofuranose 6-phosphate + L-glutamine <=> D-glucosamine 6-phosphate + L-glutamate in the cytosol. glucosamine--fructose-6-phosphate aminotransferase, encoded by (FisN_18Lh193 and FisN_18Hh193) or (FisN_40Lh010 and FisN_40Hh010 and FisN_11Lh320 and FisN_2Lh422 and FisN_11Hh320 and FisN_2Hh422) or (FisN_13Lh055 and FisN_13Hh055) or (FisN_2Lh422 and FisN_2Hh422) or (FisN_11Hh320 and FisN_11Lh320 and FisN_40Lh010 and FisN_40Hh010).

methylglyoxal degradation V
- (S)-lactate + 2 an oxidized c-type cytochrome => pyruvate + 2 a reduced c-type cytochrome + 2 H+ in the cytosol. (S)-lactate:ferricytochrome-c 2-oxidoreductase, encoded by (FisN_24Hh229 and FisN_24Lh229) or (FisN_3Lh083 and FisN_3Hh083) or (FisN_13Hh257 and FisN_13Lh257).

L-arabinose degradation II
- xylitol + NADP+ <=> L-xylulose + NADPH + H+ in the cytosol. L-xylulose reductase, encoded by (FisN_23Lh030) or (FisN_23Hh030).

lanosterol biosynthesis
- (3S)-2,3-epoxy-2,3-dihydrosqualene => lanosterol in the cytosol. (S)-2,3-Epoxysqualene mutase (cyclizing, lanosterol-forming), encoded by FisN_10Lh107 and FisN_10Hh107.

hydrogen sulfide biosynthesis II (mammalian)
- L-cysteine + H2O => pyruvate + hydrogen sulfide + ammonium in the cytosol. cystathionine gamma-lyase, encoded by (FisN_33Lh020 and FisN_33Hh020) or (FisN_6Hh239 and FisN_6Lh239) or (FisN_16Lh257) or (FisN_16Hh257).

N-end rule pathway I (prokaryotic)
- an L-leucyl-[tRNALeu] + an N-terminal L-lysyl-[protein] => a [protein] N-terminal L-leucyl-L-lysine + a tRNALeu + H+ in the cytosol. leucyl/phenylalanyl-tRNA---protein transferase, encoded by FisN_11Hh102 and FisN_11Lh102.
- an L-leucyl-[tRNALeu] + an N-terminal arginyl-[protein] => a [protein] N-terminal L-leucyl-L-arginine + a tRNALeu + H+ in the cytosol. leucyl/phenylalanyl-tRNA---protein transferase, encoded by FisN_11Hh102 and FisN_11Lh102.

leukotriene biosynthesis
- leukotriene A4 + H2O => leukotriene B4 in the cytosol. leukotriene-A4 hydrolase, encoded by (FisN_6Lh157 and FisN_6Hh157) or (FisN_8Lh331 and FisN_8Hh331).
- leukotriene C4 + a proteinogenic amino acid => an α-(γ-L-glutamyl)-L-amino acid + leukotriene D4 in the cytosol. leukotriene-C4 gamma-glutamyl transferase, encoded by (FisN_16Lh143 and FisN_16Hh143) or (FisN_21Lh171 and FisN_21Hh171).

divinyl ether biosynthesis II
- dioxygen + linoleate => (13S)-HPODE in the cytosol. Linoleate:oxygen 13-oxidoreductase, encoded by FisN_3Lh109 and FisN_3Hh109.

traumatin and (Z)-3-hexen-1-yl acetate biosynthesis
- dioxygen + linoleate => (13S)-HPODE in the cytosol. Linoleate:oxygen 13-oxidoreductase, encoded by FisN_3Lh109 and FisN_3Hh109.
- dioxygen + α-linolenate => 13(S)-HPOTE in the cytosol. rxn07659, encoded by FisN_3Lh109 and FisN_3Hh109.

fatty acid biosynthesis (plant mitochondria)
- malonyl-CoA + a soluble [acyl-carrier protein] => CoA + a malonyl-[acp] in the cytosol. [acyl-carrier-protein] S-malonyltransferase, encoded by FisN_23Lh068 and FisN_23Hh068.

mupirocin biosynthesis
- malonyl-CoA + a soluble [acyl-carrier protein] => CoA + a malonyl-[acp] in the cytosol. [acyl-carrier-protein] S-malonyltransferase, encoded by FisN_23Lh068 and FisN_23Hh068.

tetracenomycin C biosynthesis
- H+ + malonyl-CoA => CO2 + acetyl-CoA in the cytosol. malonyl-CoA decarboxylase, encoded by (FisN_3Lh109 and FisN_3Hh109) or (FisN_20Lh155 and FisN_20Hh155).

crotonyl-CoA/ethylmalonyl-CoA/hydroxybutyryl-CoA cycle (engineered)
- acetyl-CoA + H2O + glyoxylate => H+ + (S)-malate + CoA in the cytosol. L-Malate glyoxylate-lyase (CoA-acetylating), encoded by FisN_20Lh224 and FisN_20Hh224.

glycolate and glyoxylate degradation II
- acetyl-CoA + H2O + glyoxylate => H+ + (S)-malate + CoA in the cytosol. L-Malate glyoxylate-lyase (CoA-acetylating), encoded by FisN_20Lh224 and FisN_20Hh224.

D-mannose degradation I
- D-mannopyranose 6-phosphate <=> β-D-fructofuranose 6-phosphate in the cytosol. mannose-6-phosphate isomerase, encoded by (FisN_4Hu563) or (FisN_9Hh336 and FisN_9Lh336) or (FisN_21Hh270 and FisN_21Lh270).

beta-1,4-D-mannosyl-N-acetyl-D-glucosamine degradation
- α-D-mannose 1-phosphate <=> D-mannopyranose 6-phosphate in the cytosol. phosphomannomutase, encoded by (FisN_25Lh182 and FisN_25Hh182) or (FisN_24Hh151 and FisN_24Lh151).
- D-mannopyranose 6-phosphate <=> β-D-fructofuranose 6-phosphate in the cytosol. mannose-6-phosphate isomerase, encoded by (FisN_4Hu563) or (FisN_9Hh336 and FisN_9Lh336) or (FisN_21Hh270 and FisN_21Lh270).

mannitol degradation II
- D-mannopyranose 6-phosphate <=> β-D-fructofuranose 6-phosphate in the cytosol. mannose-6-phosphate isomerase, encoded by (FisN_4Hu563) or (FisN_9Hh336 and FisN_9Lh336) or (FisN_21Hh270 and FisN_21Lh270).
- aldehydo-D-mannose <=> D-Mannose in the cytosol. RXN-14500, no gene assigned.

mannitol biosynthesis
- D-mannopyranose 6-phosphate <=> β-D-fructofuranose 6-phosphate in the cytosol. mannose-6-phosphate isomerase, encoded by (FisN_4Hu563) or (FisN_9Hh336 and FisN_9Lh336) or (FisN_21Hh270 and FisN_21Lh270).

PWY3O-1743
- D-mannopyranose 6-phosphate <=> β-D-fructofuranose 6-phosphate in the cytosol. mannose-6-phosphate isomerase, encoded by (FisN_4Hu563) or (FisN_9Hh336 and FisN_9Lh336) or (FisN_21Hh270 and FisN_21Lh270).

1,5-anhydrofructose degradation
- D-mannopyranose 6-phosphate <=> β-D-fructofuranose 6-phosphate in the cytosol. mannose-6-phosphate isomerase, encoded by (FisN_4Hu563) or (FisN_9Hh336 and FisN_9Lh336) or (FisN_21Hh270 and FisN_21Lh270).
- α-D-glucose 6-phosphate <=> β-D-fructofuranose 6-phosphate in the cytosol. glucose-6-phosphate isomerase, encoded by (FisN_UnNu049 and FisN_12Hu384 and FisN_1Lh457 and FisN_1Hh457) or (FisN_1Lh246 and FisN_1Hh246) or (FisN_7Lh312 and FisN_7Hh312 and FisN_1Hh456 and FisN_1Lh456) or (FisN_7Hh312 and FisN_1Hh456 and FisN_UnNu049 and FisN_12Hu384 and FisN_1Hh457 and FisN_1Lh457 and FisN_7Lh312 and FisN_1Lh456) or (FisN_1Hh456 and FisN_1Lh456) or (FisN_1Lh457 and FisN_1Hh457) or (FisN_UnNu049 and FisN_12Hu384) or (FisN_21Hh270 and FisN_21Lh270) or (FisN_7Lh312 and FisN_7Hh312).

L-cysteine degradation III
- a reduced thioredoxin + 2-oxo-3-sulfanylpropanoate => pyruvate + hydrogen sulfide + an oxidized thioredoxin in the cytosol. thiosulfate/3-mercaptopyruvate sulfurtransferase, encoded by (FisN_6Hh014 and FisN_6Lh014 and FisN_23Hu040) or (FisN_19Hu103) or (FisN_2Hh210 and FisN_2Lh210).

phenylmercury acetate degradation
- Hg2+ + NADPH => Hg0 + NADP+ + H+ in the cytosol. mercuric reductase, encoded by (FisN_3Lh482 and FisN_3Hh482) or (FisN_12Lh316 and FisN_12Hh316) or (FisN_15Lh277).

S-methyl-5'-thioadenosine degradation IV
- S-methyl-5'-thioadenosine + H2O => 5-(methylsulfanyl)-D-ribose + adenine in the cytosol. 5'-methylthioadenosine nucleosidase, encoded by FisN_8Lh363 and FisN_8Hh363.

3-phenylpropanoate and 3-(3-hydroxyphenyl)propanoate degradation to 2-hydroxypentadienoate
- dioxygen + H+ + 3-(3-hydroxyphenyl)propanoate + NADH => H2O + 3-(2,3-dihydroxyphenyl)propanoate + NAD+ in the cytosol. 3-(3-hydroxy-phenyl)propionate hydroxylase, encoded by FisN_1Hh609.

S-methyl-L-methionine cycle
- S-methyl-L-methionine + L-homocysteine => H+ + 2 L-methionine in the cytosol. homocysteine S-methyltransferase, encoded by (FisN_23Lh172 and FisN_23Hh172) or (FisN_19Hh197 and FisN_19Lh197) or (FisN_12Hh094 and FisN_12Lh094).

pheomelanin biosynthesis
- L-tyrosine + dioxygen => dopaquinone + H2O in the cytosol. L-Tyrosine,L-dopa:oxygen oxidoreductase, encoded by FisN_21Lh204 and FisN_21Hh204.

L-dopa and L-dopachrome biosynthesis
- L-tyrosine + dioxygen => dopaquinone + H2O in the cytosol. L-Tyrosine,L-dopa:oxygen oxidoreductase, encoded by FisN_21Lh204 and FisN_21Hh204.

mRNA capping I
- a diphospho-5'-ribonucleotide-[mRNA] + GTP + H+ => a 5'-(5'-triphosphoguanosine)-(nucleotide)-[mRNA] + diphosphate in the cytosol. mRNA-capping enzyme, encoded by FisN_3Hh195 and FisN_3Lh195.
- S-adenosyl-L-methionine + a 5'-(5'-triphosphoguanosine)-(nucleotide)-[mRNA] => S-adenosyl-L-homocysteine + a 5'-(N7-methyl 5'-triphosphoguanosine)-(ribonucleotide)-[mRNA] in the cytosol. mRNA (guanine-N7-)-methyltransferase, encoded by (FisN_31Lh020 and FisN_31Hh020) or (FisN_3Hh108 and FisN_3Lh108).

di-myo-inositol phosphate biosynthesis
- D-glucopyranose 6-phosphate => 1D-myo-inositol 3-monophosphate in the cytosol. myo-inositol-1-phosphate synthase, encoded by (FisN_6Lh344 and FisN_6Hh344) or (FisN_23Hh104 and FisN_23Lh104).

phosphatidylinositol biosynthesis I (bacteria)
- D-glucopyranose 6-phosphate => 1D-myo-inositol 3-monophosphate in the cytosol. myo-inositol-1-phosphate synthase, encoded by (FisN_6Lh344 and FisN_6Hh344) or (FisN_23Hh104 and FisN_23Lh104).
- a 1-phosphatidyl-1D-myo-inositol 3-phosphate + H2O => a 1-phosphatidyl-1D-myo-inositol + phosphate in the cytosol. myotubularin, encoded by (FisN_15Lh357 and FisN_15Hh357) or (FisN_4Hu563) or (FisN_3Hh557 and FisN_3Lh557) or (FisN_38Hh024 and FisN_38Lh024) or (FisN_6Hh128 and FisN_6Lh128) or (FisN_12Hh279 and FisN_12Lh279) or (FisN_35Lh002 and FisN_35Hh002) or (FisN_25Lh148 and FisN_25Hh148) or (FisN_19Hh140 and FisN_19Lh140).

mycothiol biosynthesis
- D-glucopyranose 6-phosphate => 1D-myo-inositol 3-monophosphate in the cytosol. myo-inositol-1-phosphate synthase, encoded by (FisN_6Lh344 and FisN_6Hh344) or (FisN_23Hh104 and FisN_23Lh104).

myo-inositol biosynthesis
- D-glucopyranose 6-phosphate => 1D-myo-inositol 3-monophosphate in the cytosol. myo-inositol-1-phosphate synthase, encoded by (FisN_6Lh344 and FisN_6Hh344) or (FisN_23Hh104 and FisN_23Lh104).
- 1D-myo-inositol 3-monophosphate + H2O => myo-inositol + phosphate in the cytosol. myo-inositol-1(or 4)-monophosphatase, encoded by (FisN_22Lh199 and FisN_22Hh199) or (FisN_12Hh239 and FisN_4Hh085 and FisN_12Lh239 and FisN_4Lh085) or (FisN_8Hh308 and FisN_8Lh308) or (FisN_2Lh468 and FisN_2Hh468) or (FisN_12Hh239 and FisN_12Lh239) or (FisN_3Hh350 and FisN_3Lh350) or (FisN_4Hh085 and FisN_4Lh085).

myo-, chiro- and scyllo-inositol degradation
- myo-inositol + NAD+ <=> scyllo-inosose + NADH + H+ in the cytosol. myo-Inositol:NAD+ 2-oxidoreductase, encoded by (FisN_12Lh315 and FisN_12Hh315) or (FisN_32Hh063 and FisN_32Lh063).
- 1D-chiro-inositol + NAD+ <=> 1-keto-D-chiro-inositol + NADH + H+ in the cytosol. 1D-chiro-inositol:NAD+ oxidoreductase, encoded by FisN_12Lh315 and FisN_12Hh315.

myo-inositol degradation II
- myo-inositol + NAD+ <=> scyllo-inosose + NADH + H+ in the cytosol. myo-Inositol:NAD+ 2-oxidoreductase, encoded by (FisN_12Lh315 and FisN_12Hh315) or (FisN_32Hh063 and FisN_32Lh063).

streptomycin biosynthesis
- myo-inositol + NAD+ <=> scyllo-inosose + NADH + H+ in the cytosol. myo-Inositol:NAD+ 2-oxidoreductase, encoded by (FisN_12Lh315 and FisN_12Hh315) or (FisN_32Hh063 and FisN_32Lh063).
- α-D-glucopyranose 1-phosphate <=> D-glucopyranose 6-phosphate in the cytosol. phosphoglucomutase / phosphopentomutase, encoded by (FisN_21Hh270 and FisN_21Lh270) or (FisN_17Lh227 and FisN_17Hh227) or (FisN_21Hh099 and FisN_21Lh099) or (FisN_8Lh190 and FisN_8Hh190) or (FisN_24Hh151 and FisN_24Lh151).

myo-inositol degradation I
- myo-inositol + NAD+ <=> scyllo-inosose + NADH + H+ in the cytosol. myo-Inositol:NAD+ 2-oxidoreductase, encoded by (FisN_12Lh315 and FisN_12Hh315) or (FisN_32Hh063 and FisN_32Lh063).
- 3-oxopropanoate + CoA + NAD+ => acetyl-CoA + CO2 + NADH in the cytosol. malonate-semialdehyde dehydrogenase (acetylating) / methylmalonate-semialdehyde dehydrogenase, encoded by (FisN_5Hh243 and FisN_5Lh243) or (FisN_35Hh032 and FisN_35Lh032) or (FisN_20Lh071 and FisN_20Hh071).

NAD phosphorylation and dephosphorylation
- NAD+ + ATP => H+ + NADP+ + ADP in the cytosol. NAD+ kinase, encoded by (FisN_5Lh119 and FisN_5Hh119) or (FisN_29Hh086 and FisN_29Lh086) or (FisN_7Hh004 and FisN_7Lh004) or (FisN_11Lh141 and FisN_11Hh141).
- NADPH [cytosol] + NAD+ [cytosol] + H+ [cytosol] <=> NADP+ [cytosol] + NADH [cytosol] + H+ [extracellular]. NAD(P) transhydrogenase, encoded by (FisN_7Hh321 and FisN_7Lh321) or (FisN_11Lh328) or (FisN_25Lh015) or (FisN_11Hh328).

PWY-8148
- NAD+ + ATP => H+ + NADP+ + ADP in the cytosol. NAD+ kinase, encoded by (FisN_5Lh119 and FisN_5Hh119) or (FisN_29Hh086 and FisN_29Lh086) or (FisN_7Hh004 and FisN_7Lh004) or (FisN_11Lh141 and FisN_11Hh141).

NAD phosphorylation and transhydrogenation
- NAD+ + ATP => H+ + NADP+ + ADP in the cytosol. NAD+ kinase, encoded by (FisN_5Lh119 and FisN_5Hh119) or (FisN_29Hh086 and FisN_29Lh086) or (FisN_7Hh004 and FisN_7Lh004) or (FisN_11Lh141 and FisN_11Hh141).
- NADPH [cytosol] + NAD+ [cytosol] + H+ [cytosol] <=> NADP+ [cytosol] + NADH [cytosol] + H+ [extracellular]. NAD(P) transhydrogenase, encoded by (FisN_7Hh321 and FisN_7Lh321) or (FisN_11Lh328) or (FisN_25Lh015) or (FisN_11Hh328).

NADH to cytochrome bo oxidase electron transfer I
- NADH [cytosol] + a ubiquinone [cytosol] + 5 H+ [cytosol] <=> 4 H+ [extracellular] + NAD+ [cytosol] + a ubiquinol [cytosol]. NADH dehydrogenase (ubiquinone) Fe-S protein 8, encoded by (FisN_6Lh217 and FisN_6Hh217) or (FisN_8Hh288 and FisN_8Lh288) or (FisN_1Hh312 and FisN_1Lh312) or (FisN_17Lh026 and FisN_17Hh026) or (FisN_12Hh303 and FisN_12Lh303) or (FisN_2Lh505 and FisN_2Hh505) or (FisN_30Lh077 and FisN_30Hh077) or (FisN_18Lh043 and FisN_18Hh043) or (FisN_5Lh417 and FisN_5Hh417) or (FisN_16Lh310 and FisN_16Hh310) or (FisN_1Lh552 and FisN_1Hh552) or (FisN_13Hh034 and FisN_13Lh034) or (FisN_21Hu254) or (FisN_4Hh144 and FisN_4Lh144) or (FisN_13Lh049 and FisN_13Hh049) or (FisN_23Hh135 and FisN_23Lh135) or (FisN_20Hh013 and FisN_20Lh013) or (FisN_5Lh385 and FisN_5Hh385) or (FisN_19Hh240 and FisN_19Lh240) or (FisN_18Hh043 and FisN_18Lh043 and FisN_19Lh240 and FisN_19Hh240 and FisN_20Hh013 and FisN_20Lh013) or (FisN_4Hu524) or (FisN_24Hh119 and FisN_24Lh119) or (FisN_5Lh305 and FisN_5Hh305) or (FisN_3Hh419 and FisN_3Lh419) or (FisN_5Hh433 and FisN_5Lh433) or (FisN_4Hh311 and FisN_4Lh311).

NADH to cytochrome bd oxidase electron transfer I
- NADH [cytosol] + a ubiquinone [cytosol] + 5 H+ [cytosol] <=> 4 H+ [extracellular] + NAD+ [cytosol] + a ubiquinol [cytosol]. NADH dehydrogenase (ubiquinone) Fe-S protein 8, encoded by (FisN_6Lh217 and FisN_6Hh217) or (FisN_8Hh288 and FisN_8Lh288) or (FisN_1Hh312 and FisN_1Lh312) or (FisN_17Lh026 and FisN_17Hh026) or (FisN_12Hh303 and FisN_12Lh303) or (FisN_2Lh505 and FisN_2Hh505) or (FisN_30Lh077 and FisN_30Hh077) or (FisN_18Lh043 and FisN_18Hh043) or (FisN_5Lh417 and FisN_5Hh417) or (FisN_16Lh310 and FisN_16Hh310) or (FisN_1Lh552 and FisN_1Hh552) or (FisN_13Hh034 and FisN_13Lh034) or (FisN_21Hu254) or (FisN_4Hh144 and FisN_4Lh144) or (FisN_13Lh049 and FisN_13Hh049) or (FisN_23Hh135 and FisN_23Lh135) or (FisN_20Hh013 and FisN_20Lh013) or (FisN_5Lh385 and FisN_5Hh385) or (FisN_19Hh240 and FisN_19Lh240) or (FisN_18Hh043 and FisN_18Lh043 and FisN_19Lh240 and FisN_19Hh240 and FisN_20Hh013 and FisN_20Lh013) or (FisN_4Hu524) or (FisN_24Hh119 and FisN_24Lh119) or (FisN_5Lh305 and FisN_5Hh305) or (FisN_3Hh419 and FisN_3Lh419) or (FisN_5Hh433 and FisN_5Lh433) or (FisN_4Hh311 and FisN_4Lh311).

menaquinol-4 biosynthesis II
- NADH + menadione + H+ => NAD+ + menadiol in the cytosol. NADH dehydrogenase (quinone), encoded by (FisN_23Hh135 and FisN_23Lh135) or (FisN_12Hh303 and FisN_12Lh303) or (FisN_19Hh240 and FisN_19Lh240) or (FisN_8Hh288 and FisN_8Lh288) or (FisN_18Lh043 and FisN_18Hh043) or (FisN_17Lh026 and FisN_17Hh026) or (FisN_5Lh385 and FisN_5Hh385) or (FisN_1Hh312 and FisN_1Lh312) or (FisN_4Hh144 and FisN_4Lh144) or (FisN_6Lh217 and FisN_6Hh217) or (FisN_5Lh417 and FisN_5Hh417) or (FisN_1Lh552 and FisN_1Hh552).

NAD salvage pathway III (to nicotinamide riboside)
- NAD+ + H2O => AMP + β-nicotinamide D-ribonucleotide + 2 H+ in the cytosol. NAD+ diphosphatase, encoded by FisN_11Lh184 and FisN_11Hh184.
- β-nicotinamide D-ribonucleotide + H2O => 1-(β-D ribofuranosyl)nicotinamide + phosphate in the cytosol. 5'-nucleotidase, encoded by (FisN_32Hh050 and FisN_32Lh050) or (FisN_3Lh369 and FisN_3Hh369) or (FisN_1Lh646 and FisN_1Hh646) or (FisN_5Lh125) or (FisN_16Hh147 and FisN_16Lh147) or (FisN_3Lh063 and FisN_3Hh063) or (FisN_11Lh006 and FisN_11Hh037 and FisN_4Hu327 and FisN_11Hh156 and FisN_11Lh037 and FisN_11Hh006 and FisN_11Lh156 and FisN_34Hu028) or (FisN_5Hh125).

nitrate reduction V (assimilatory)
- H+ + nitrate + NADPH => nitrite + H2O + NADP+ in the cytosol. NADPH:nitrate oxidoreductase, encoded by FisN_6Hh194 and FisN_6Lh194.
- nitrite + 3 NAD(P)H + 5 H+ => ammonium + 3 NAD(P)+ + 2 H2O in the cytosol. ammonium-hydroxide:NADP+ oxidoreductase, encoded by (FisN_UnNu032 and FisN_30Lu136) or (FisN_26Hu167 and FisN_14Lh283) or (FisN_31Hh052 and FisN_31Lh052).

nitrifier denitrification
- nitrite + a reduced c-type cytochrome + 2 H+ => nitric oxide + H2O + an oxidized c-type cytochrome in the cytosol. NITRITE-REDUCTASE-CYTOCHROME-RXN, encoded by FisN_27Hh067 and FisN_27Lh067.

ammonia oxidation II (anaerobic)
- nitrite + a reduced c-type cytochrome + 2 H+ => nitric oxide + H2O + an oxidized c-type cytochrome in the cytosol. NITRITE-REDUCTASE-CYTOCHROME-RXN, encoded by FisN_27Hh067 and FisN_27Lh067.

nitrate reduction VII (denitrification)
- nitrite + a reduced c-type cytochrome + 2 H+ => nitric oxide + H2O + an oxidized c-type cytochrome in the cytosol. NITRITE-REDUCTASE-CYTOCHROME-RXN, encoded by FisN_27Hh067 and FisN_27Lh067.

nitrite-dependent anaerobic methane oxidation
- nitrite + a reduced c-type cytochrome + 2 H+ => nitric oxide + H2O + an oxidized c-type cytochrome in the cytosol. NITRITE-REDUCTASE-CYTOCHROME-RXN, encoded by FisN_27Hh067 and FisN_27Lh067.

heptadecane biosynthesis
- dioxygen + 2 NADPH + H+ + octadecanal => heptadecane + formate + H2O + 2 NADP+ in the cytosol. Octadecanal alkane-lyase, encoded by FisN_33Hh055 and FisN_33Lh055 and FisN_9Lu089.
- stearate + a soluble [acyl-carrier protein] + ATP => a stearoyl-[acp] + AMP + diphosphate in the cytosol. acyl-[acyl-carrier-protein] synthetase  (n-C18:0), encoded by FisN_26Lh078 and FisN_26Hh078.

hydroxymethylpyrimidine salvage
- ATP + 4-amino-2-methyl-5-pyrimidinemethanol => H+ + ADP + 4-amino-2-methyl-5-(phosphooxymethyl)pyrimidine in the cytosol. ATP:4-amino-5-hydroxymethyl-2-methylpyrimidine 5-phosphotransferase, encoded by FisN_13Hh185 and FisN_13Lh185.
- 4-amino-2-methyl-5-(phosphooxymethyl)pyrimidine + ATP => 4-amino-2-methyl-5-(diphosphooxymethyl)pyrimidine + ADP in the cytosol. ATP:4-amino-2-methyl-5-phosphomethylpyrimidine phosphotransferase, encoded by FisN_13Hh185 and FisN_13Lh185.

L-ornithine degradation II (Stickland reaction)
- L-ornithine + carbamoyl phosphate <=> H+ + L-citrulline + phosphate in the cytosol. ornithine carbamoyltransferase, encoded by FisN_3Lh096 and FisN_3Hh096.

superpathway of ornithine degradation
- H+ + L-ornithine => CO2 + putrescine in the cytosol. ornithine decarboxylase, encoded by (FisN_15Lh129 and FisN_15Hh129) or (FisN_3Lh062 and FisN_3Hh062) or (FisN_19Hh140 and FisN_19Lh140).

L-proline biosynthesis II (from arginine)
- L-ornithine => L-proline + ammonium in the cytosol. ornithine cyclodeaminase, encoded by (FisN_1Hh297 and FisN_1Lh297) or (FisN_14Hh330 and FisN_14Lh330).

L-ornithine degradation I (L-proline biosynthesis)
- L-ornithine => L-proline + ammonium in the cytosol. ornithine cyclodeaminase, encoded by (FisN_1Hh297 and FisN_1Lh297) or (FisN_14Hh330 and FisN_14Lh330).

oxalate degradation VI
- CoA + oxalate + ATP => oxalyl-CoA + diphosphate + AMP in the cytosol. Oxalate:CoA ligase (AMP-forming), encoded by (FisN_19Lh246 and FisN_19Hh246) or (FisN_5Lh284 and FisN_5Hh284).

4-aminobenzoate biosynthesis
- chorismate + L-glutamine => 4-amino-4-deoxychorismate + L-glutamate in the cytosol. para-aminobenzoate synthetase, encoded by (FisN_21Lh152 and FisN_21Hh152) or (FisN_10Lh338 and FisN_10Hh338).

chloramphenicol biosynthesis
- chorismate + L-glutamine => 4-amino-4-deoxychorismate + L-glutamate in the cytosol. para-aminobenzoate synthetase, encoded by (FisN_21Lh152 and FisN_21Hh152) or (FisN_10Lh338 and FisN_10Hh338).

phosphopantothenate biosynthesis II
- (R)-pantothenate + ATP => H+ + (R)-4'-phosphopantothenate + ADP in the cytosol. type III pantothenate kinase, encoded by (FisN_2Hh343 and FisN_2Lh343) or (FisN_2Lh423 and FisN_2Hh423).

superpathway of coenzyme A biosynthesis III (mammals)
- (R)-pantothenate + ATP => H+ + (R)-4'-phosphopantothenate + ADP in the cytosol. type III pantothenate kinase, encoded by (FisN_2Hh343 and FisN_2Lh343) or (FisN_2Lh423 and FisN_2Hh423).

Methanobacterium thermoautotrophicum biosynthetic metabolism
- phosphoenolpyruvate + hydrogencarbonate => phosphate + oxaloacetate in the cytosol. phosphoenolpyruvate carboxylase, encoded by (FisN_14Hh329 and FisN_14Lh329) or (FisN_14Hh009 and FisN_16Lh035 and FisN_14Lh009 and FisN_16Hh035) or (FisN_14Hh009 and FisN_14Lh009) or (FisN_16Lh035 and FisN_16Hh035).
- pyruvate + hydrogencarbonate + ATP => H+ + oxaloacetate + ADP + phosphate in the cytosol. pyruvate carboxylase, encoded by (FisN_2Hu028 and FisN_2Lh013 and FisN_2Hh013) or (FisN_25Hh031 and FisN_25Lh031).

CO2 fixation into oxaloacetate (anaplerotic)
- phosphoenolpyruvate + hydrogencarbonate => phosphate + oxaloacetate in the cytosol. phosphoenolpyruvate carboxylase, encoded by (FisN_14Hh329 and FisN_14Lh329) or (FisN_14Hh009 and FisN_16Lh035 and FisN_14Lh009 and FisN_16Hh035) or (FisN_14Hh009 and FisN_14Lh009) or (FisN_16Lh035 and FisN_16Hh035).
- hydrogencarbonate + H+ <=> CO2 + H2O in the cytosol. carbonic anhydrase, encoded by (FisN_24Hh156 and FisN_24Lh156) or (FisN_6Lh083 and FisN_6Hh083) or (FisN_21Hh257 and FisN_21Lh257) or (FisN_10Hh027 and FisN_10Lh027) or (FisN_16Lh047 and FisN_16Hh047) or (FisN_33Hh014 and FisN_33Hh032 and FisN_33Lh032 and FisN_33Lh031 and FisN_33Hh031 and FisN_33Lh014).

sucrose biosynthesis III
- α-D-glucose 6-phosphate <=> β-D-fructofuranose 6-phosphate in the cytosol. glucose-6-phosphate isomerase, encoded by (FisN_UnNu049 and FisN_12Hu384 and FisN_1Lh457 and FisN_1Hh457) or (FisN_1Lh246 and FisN_1Hh246) or (FisN_7Lh312 and FisN_7Hh312 and FisN_1Hh456 and FisN_1Lh456) or (FisN_7Hh312 and FisN_1Hh456 and FisN_UnNu049 and FisN_12Hu384 and FisN_1Hh457 and FisN_1Lh457 and FisN_7Lh312 and FisN_1Lh456) or (FisN_1Hh456 and FisN_1Lh456) or (FisN_1Lh457 and FisN_1Hh457) or (FisN_UnNu049 and FisN_12Hu384) or (FisN_21Hh270 and FisN_21Lh270) or (FisN_7Lh312 and FisN_7Hh312).

L-cysteine biosynthesis IX (Trichomonas vaginalis)
- 3-phospho-D-glycerate + NAD+ <=> H+ + 3-phosphooxypyruvate + NADH in the cytosol. D-3-phosphoglycerate dehydrogenase, encoded by (FisN_3Lh417 and FisN_3Hh417) or (FisN_1Hh544 and FisN_18Hh190 and FisN_1Hh543 and FisN_1Lh544 and FisN_1Lh543 and FisN_18Lh190) or (FisN_1Hh543 and FisN_1Hh544 and FisN_1Lh543 and FisN_1Lh544).
- O-phospho-L-serine + 2-oxoglutarate <=> L-glutamate + 3-phosphooxypyruvate in the cytosol. phosphoserine aminotransferase, encoded by (FisN_3Lh417 and FisN_3Hh417) or (FisN_10Hh171 and FisN_10Lh171).

phosphatidylglycerol biosynthesis II (non-plastidic)
- a CDP-diacylglycerol + sn-glycerol 3-phosphate => CMP + a phosphatidylglycerophosphate + H+ in the cytosol. CDP-diacylglycerol--glycerol-3-phosphate 3-phosphatidyltransferase, encoded by (FisN_3Lh555 and FisN_3Hh555) or (FisN_36Hu039).
- a phosphatidylglycerophosphate + H2O => a phosphatidylglycerol + phosphate in the cytosol. PGP phosphatase, encoded by (FisN_25Hu089) or (FisN_6Hh371 and FisN_6Lh371) or (FisN_14Lh191 and FisN_14Hh191) or (FisN_4Hu524) or (FisN_12Hh275 and FisN_12Lh275).

phosphatidylglycerol biosynthesis I (plastidic)
- a CDP-diacylglycerol + sn-glycerol 3-phosphate => CMP + a phosphatidylglycerophosphate + H+ in the cytosol. CDP-diacylglycerol--glycerol-3-phosphate 3-phosphatidyltransferase, encoded by (FisN_3Lh555 and FisN_3Hh555) or (FisN_36Hu039).
- a phosphatidylglycerophosphate + H2O => a phosphatidylglycerol + phosphate in the cytosol. PGP phosphatase, encoded by (FisN_25Hu089) or (FisN_6Hh371 and FisN_6Lh371) or (FisN_14Lh191 and FisN_14Hh191) or (FisN_4Hu524) or (FisN_12Hh275 and FisN_12Lh275).

chitin derivatives degradation
- N-acetyl-D-glucosamine 6-phosphate <=> N-acetyl-α-D-glucosamine 1-phosphate in the cytosol. phosphoacetylglucosamine mutase, encoded by (FisN_8Lh190 and FisN_8Hh190) or (FisN_9Lh007 and FisN_9Hh007).

gallate degradation III (anaerobic)
- phosphate + acetyl-CoA <=> acetyl phosphate + CoA in the cytosol. phosphate acetyltransferase, encoded by (FisN_1Hh633 and FisN_19Hh247 and FisN_1Lh633 and FisN_19Lh247) or (FisN_1Hh633 and FisN_1Lh633).

acetate and ATP formation from acetyl-CoA I
- phosphate + acetyl-CoA <=> acetyl phosphate + CoA in the cytosol. phosphate acetyltransferase, encoded by (FisN_1Hh633 and FisN_19Hh247 and FisN_1Lh633 and FisN_19Lh247) or (FisN_1Hh633 and FisN_1Lh633).

pyruvate fermentation to acetate IV
- phosphate + acetyl-CoA <=> acetyl phosphate + CoA in the cytosol. phosphate acetyltransferase, encoded by (FisN_1Hh633 and FisN_19Hh247 and FisN_1Lh633 and FisN_19Lh247) or (FisN_1Hh633 and FisN_1Lh633).
- acetyl-CoA + formate <=> pyruvate + CoA in the cytosol. formate C-acetyltransferase, encoded by FisN_27Hh076 and FisN_27Lh076.

pyruvate fermentation to acetate II
- pyruvate + NAD+ + CoA => CO2 + NADH + acetyl-CoA in the cytosol. pyruvate dehydrogenase E1 component beta subunit, encoded by (FisN_13Lh297 and FisN_13Hh297) or (FisN_3Lh038 and FisN_3Hh038) or (FisN_12Lh029 and FisN_12Hh029) or (FisN_38Lh010 and FisN_38Hh010) or (FisN_20Lh183 and FisN_20Hh183).
- phosphate + acetyl-CoA <=> acetyl phosphate + CoA in the cytosol. phosphate acetyltransferase, encoded by (FisN_1Hh633 and FisN_19Hh247 and FisN_1Lh633 and FisN_19Lh247) or (FisN_1Hh633 and FisN_1Lh633).

sulfolactate degradation II
- phosphate + acetyl-CoA <=> acetyl phosphate + CoA in the cytosol. phosphate acetyltransferase, encoded by (FisN_1Hh633 and FisN_19Hh247 and FisN_1Lh633 and FisN_19Lh247) or (FisN_1Hh633 and FisN_1Lh633).